Organism: Lampropedia hyalina DSM 16112. Proteins placed by automatic annotation (unreviewed entries).

Sub-pathway: D-glyceraldehyde 3-phosphate and glycerone phosphate from D-glucose
Step 2 of 4: glucose-6-phosphate isomerase (EC 5.3.1.9). Genes: pgi (SAMN02745117_00506, A0A1M4UKB7)
  alpha-D-glucose 6-phosphate = beta-D-fructose 6-phosphate [RHEA:11816]

Sub-pathway: D-glyceraldehyde 3-phosphate from glycerone phosphate
Step 1 of 1: triose-phosphate isomerase (EC 5.3.1.1). Genes: tpiA (SAMN02745117_00948, A0A1M4WYU6)
  D-glyceraldehyde 3-phosphate = dihydroxyacetone phosphate [RHEA:18585]

Sub-pathway: pyruvate from D-glyceraldehyde 3-phosphate
Step 2 of 5: phosphoglycerate kinase (EC 2.7.2.3). Genes: pgk (SAMN02745117_02001, A0A1M5BUL9)
  (2R)-3-phosphoglycerate + ATP = (2R)-3-phospho-glyceroyl phosphate + ADP [RHEA:14801]
Step 3 of 5: phosphoglycerate mutase (2,3-diphosphoglycerate-dependent) (EC 5.4.2.11); phosphoglycerate mutase (2,3-diphosphoglycerate-independent) (EC 5.4.2.12). Genes: gpmA (SAMN02745117_01425, A0A1M4ZDS3)
  (2R)-2-phosphoglycerate = (2R)-3-phosphoglycerate [RHEA:15901]
Step 4 of 5: phosphopyruvate hydratase (EC 4.2.1.11). Genes: eno (SAMN02745117_00987, A0A1M4X446)
  (2R)-2-phosphoglycerate = phosphoenolpyruvate + H2O [RHEA:10164]

Not placed at a step:
Other members. Genes: SAMN02745117_00224 (A0A1M4T4E7)

Pathway: glycolysis (carbohydrate degradation) in Lampropedia hyalina DSM 16112.
